Protoporphyrin-IX biosynthesis in Plectonema cf. radiosum LEGE 06105

Class: Porphyrin-containing compound metabolism. Proteins placed by automatic annotation (unreviewed entries).

Sub-pathway: 5-aminolevulinate from L-glutamyl-tRNA(Glu)
Step 1 of 2: glutamyl-tRNA reductase (EC 1.2.1.70). Genes: hemA (IQ247_25090, A0A8J7F720)
  (S)-4-amino-5-oxopentanoate + tRNA(Glu) + NADP(+) = L-glutamyl-tRNA(Glu) + NADPH + H(+) [RHEA:12344]
Step 2 of 2: glutamate-1-semialdehyde 2,1-aminomutase (EC 5.4.3.8). Genes: hemL (IQ247_02770, A0A8J7EXK3)
  (S)-4-amino-5-oxopentanoate = 5-aminolevulinate [RHEA:14265]

Sub-pathway: coproporphyrinogen-III from 5-aminolevulinate
Step 1 of 4: porphobilinogen synthase (EC 4.2.1.24). Genes: hemB (IQ247_09685, A0A8J7EZQ3), hemB (IQ247_13890, A0A8J7FCL5)
  2 5-aminolevulinate = porphobilinogen + 2 H2O + H(+) [RHEA:24064]
Step 4 of 4: uroporphyrinogen decarboxylase (EC 4.1.1.37). Genes: hemE (IQ247_26615, A0A8J7JX04)
  uroporphyrinogen III + 4 H(+) = coproporphyrinogen III + 4 CO2 [RHEA:19865]

Sub-pathway: protoporphyrinogen-IX from coproporphyrinogen-III (AdoMet route)
Step 1 of 1: coproporphyrinogen dehydrogenase (EC 1.3.98.3). Genes: hemN (IQ247_29960, A0A8J7FDW3)
  coproporphyrinogen III + 2 S-adenosyl-L-methionine = protoporphyrinogen IX + 2 5'-deoxyadenosine + 2 L-methionine + 2 CO2 [RHEA:15425]

Sub-pathway: protoporphyrinogen-IX from coproporphyrinogen-III (O2 route)
Step 1 of 1: coproporphyrinogen oxidase (EC 1.3.3.3). Genes: hemF (IQ247_03955, A0A8J7EXE7)
  coproporphyrinogen III + O2 + 2 H(+) = protoporphyrinogen IX + 2 CO2 + 2 H2O [RHEA:18257]

Sub-pathway: protoporphyrin-IX from protoporphyrinogen-IX
Step 1 of 1. Genes: hemJ (IQ247_11390, A0A8J7F052)
  protoporphyrinogen IX + 3 A = protoporphyrin IX + 3 AH2 [RHEA:62000]
